Propanoyl-CoA degradation in Porphyromonas uenonis 60-3

Class: Metabolic intermediate metabolism. Proteins placed by automatic annotation (unreviewed entries).

Sub-pathway: succinyl-CoA from propanoyl-CoA
Step 3 of 3: methylmalonyl-CoA mutase (EC 5.4.99.2). Genes: mutA (PORUE0001_1188, C2MAB4)
  (R)-methylmalonyl-CoA = succinyl-CoA [RHEA:22888]
